Organism: Perkinsus chesapeaki. Proteins placed by automatic annotation (unreviewed entries).

Sub-pathway: D-glyceraldehyde 3-phosphate and glycerone phosphate from D-glucose
Step 1 of 4: hexokinase (EC 2.7.1.1); glucokinase (EC 2.7.1.2). Genes: FOL47_003560 (A0A7J6M7C9)
  D-glucose + ATP = D-glucose 6-phosphate + ADP + H(+) [RHEA:17825]
  a D-hexose + ATP = a D-hexose 6-phosphate + ADP + H(+) [RHEA:22740]
  D-fructose + ATP = D-fructose 6-phosphate + ADP + H(+) [RHEA:16125]
Step 2 of 4: glucose-6-phosphate isomerase (EC 5.3.1.9). Genes: pgi (FOL47_007974, A0A7J6LGR0)
  alpha-D-glucose 6-phosphate = beta-D-fructose 6-phosphate [RHEA:11816]
Step 3 of 4: diphosphate--fructose-6-phosphate 1-phosphotransferase (EC 2.7.1.90). Genes: FOL47_008428 (A0A7J6MTR6)
  beta-D-fructose 6-phosphate + diphosphate = beta-D-fructose 1,6-bisphosphate + phosphate + H(+) [RHEA:13613]
Step 3 of 4: 6-phosphofructokinase (EC 2.7.1.11). Genes: PFK1_2 (FOL47_009721, A0A7J6N2W9)
  beta-D-fructose 6-phosphate + ATP = beta-D-fructose 1,6-bisphosphate + ADP + H(+) [RHEA:16109]
Step 4 of 4: fructose-bisphosphate aldolase (EC 4.1.2.13). Genes: A7YXL7, FOL47_004327 (A0A7J6KMA3), FOL47_000672 (A0A7J6KV53), FOL47_004774 (A0A7J6N053), FOL47_004775 (A0A7J6N179)
  beta-D-fructose 1,6-bisphosphate = D-glyceraldehyde 3-phosphate + dihydroxyacetone phosphate [RHEA:14729]

Sub-pathway: D-glyceraldehyde 3-phosphate from glycerone phosphate
Step 1 of 1: triose-phosphate isomerase (EC 5.3.1.1). Genes: FOL47_009100 (A0A7J6LAE8), TPI1 (FOL47_004350, A0A7J6M4C7), FOL47_003120 (A0A7J6M9S2)
  D-glyceraldehyde 3-phosphate = dihydroxyacetone phosphate [RHEA:18585]

Sub-pathway: pyruvate from D-glyceraldehyde 3-phosphate
Step 2 of 5: phosphoglycerate kinase (EC 2.7.2.3). Genes: PGK1_2 (FOL47_009701, A0A7J6L6V2), PGK1_1 (FOL47_005299, A0A7J6LXY8)
  (2R)-3-phosphoglycerate + ATP = (2R)-3-phospho-glyceroyl phosphate + ADP [RHEA:14801]
Step 5 of 5: pyruvate kinase (EC 2.7.1.40). Genes: FOL47_001747 (A0A7J6KRS2), FOL47_001748 (A0A7J6KT95), FOL47_000628 (A0A7J6KV05), FOL47_000627 (A0A7J6KW75), FOL47_000629 (A0A7J6KWB1)
  pyruvate + ATP = phosphoenolpyruvate + ADP + H(+) [RHEA:18157]

Not placed at a step:
Other members. Genes: ENO3 (FOL47_004357, A0A7J6KM27), ENO2_1 (FOL47_002729, A0A7J6KNE1), FOL47_007759 (A0A7J6LIM2), FOL47_008673 (A0A7J6MT71), FOL47_008672 (A0A7J6MTE3), ENO2_2 (FOL47_004578, A0A7J6MZ51), ENO2_3 (FOL47_004579, A0A7J6MZI5), ENO1 (FOL47_004577, A0A7J6MZQ5), PFK1_1 (FOL47_009720, A0A7J6N1M5)

Pathway: glycolysis (carbohydrate degradation) in Perkinsus chesapeaki.
